IMP biosynthesis via de novo pathway in Fictibacillus solisalsi

Class: Purine metabolism. Proteins placed by automatic annotation (unreviewed entries).

Sub-pathway: IMP from 5-formamido-1-(5-phospho-D-ribosyl)imidazole-4-carboxamide
Step 1 of 1: IMP cyclohydrolase (EC 3.5.4.10); phosphoribosylaminoimidazolecarboxamide formyltransferase (EC 2.1.2.3). Genes: purH (SAMN04488137_0099, A0A1H0CZE4)
  IMP + H2O = 5-formamido-1-(5-phospho-D-ribosyl)imidazole-4-carboxamide [RHEA:18445]
  (6R)-10-formyltetrahydrofolate + 5-amino-1-(5-phospho-beta-D-ribosyl)imidazole-4-carboxamide = 5-formamido-1-(5-phospho-D-ribosyl)imidazole-4-carboxamide + (6S)-5,6,7,8-tetrahydrofolate [RHEA:22192]

Sub-pathway: N(1)-(5-phospho-D-ribosyl)glycinamide from 5-phospho-alpha-D-ribose 1-diphosphate
Step 1 of 2: amidophosphoribosyltransferase (EC 2.4.2.14). Genes: purF (SAMN04488137_0102, A0A1H0CYT2)
  5-phospho-beta-D-ribosylamine + L-glutamate + diphosphate = 5-phospho-alpha-D-ribose 1-diphosphate + L-glutamine + H2O [RHEA:14905]
Step 2 of 2: phosphoribosylamine--glycine ligase (EC 6.3.4.13). Genes: purD (SAMN04488137_0098, A0A1H0CYJ4)
  5-phospho-beta-D-ribosylamine + glycine + ATP = N(1)-(5-phospho-beta-D-ribosyl)glycinamide + ADP + phosphate + H(+) [RHEA:17453]

Sub-pathway: N(2)-formyl-N(1)-(5-phospho-D-ribosyl)glycinamide from N(1)-(5-phospho-D-ribosyl)glycinamide (10-formyl THF route)
Step 1 of 1: phosphoribosylglycinamide formyltransferase 1 (EC 2.1.2.2). Genes: purN (SAMN04488137_0100, A0A1H0CYN1)
  N(1)-(5-phospho-beta-D-ribosyl)glycinamide + (6R)-10-formyltetrahydrofolate = N(2)-formyl-N(1)-(5-phospho-beta-D-ribosyl)glycinamide + (6S)-5,6,7,8-tetrahydrofolate + H(+) [RHEA:15053]

Sub-pathway: 5-amino-1-(5-phospho-D-ribosyl)imidazole from N(2)-formyl-N(1)-(5-phospho-D-ribosyl)glycinamide
Step 1 of 2: phosphoribosylformylglycinamidine synthase (EC 6.3.5.3). Genes: purS (SAMN04488137_0105, A0A1H0CZ30), purL (SAMN04488137_0103, A0A1H0CZ57)
  N(2)-formyl-N(1)-(5-phospho-beta-D-ribosyl)glycinamide + L-glutamine + ATP + H2O = 2-formamido-N(1)-(5-O-phospho-beta-D-ribosyl)acetamidine + L-glutamate + ADP + phosphate + H(+) [RHEA:17129]
Step 1 of 2: phosphoribosylformylglycinamidine synthase (EC 6.3.5.3); glutaminase (EC 3.5.1.2). Genes: purQ (SAMN04488137_0104, A0A1H0CYX8)
  N(2)-formyl-N(1)-(5-phospho-beta-D-ribosyl)glycinamide + L-glutamine + ATP + H2O = 2-formamido-N(1)-(5-O-phospho-beta-D-ribosyl)acetamidine + L-glutamate + ADP + phosphate + H(+) [RHEA:17129]
  L-glutamine + H2O = L-glutamate + NH4(+) [RHEA:15889]
Step 2 of 2: phosphoribosylformylglycinamidine cyclo-ligase (EC 6.3.3.1). Genes: purM (SAMN04488137_0101, A0A1H0CZJ2)
  2-formamido-N(1)-(5-O-phospho-beta-D-ribosyl)acetamidine + ATP = 5-amino-1-(5-phospho-beta-D-ribosyl)imidazole + ADP + phosphate + H(+) [RHEA:23032]

Sub-pathway: 5-amino-1-(5-phospho-D-ribosyl)imidazole-4-carboxylate from 5-amino-1-(5-phospho-D-ribosyl)imidazole (N5-CAIR route)
Step 1 of 2: 5-(carboxyamino)imidazole ribonucleotide synthase (EC 6.3.4.18). Genes: purK (SAMN04488137_0108, A0A1H0CZI2)
  5-amino-1-(5-phospho-beta-D-ribosyl)imidazole + hydrogencarbonate + ATP = 5-carboxyamino-1-(5-phospho-D-ribosyl)imidazole + ADP + phosphate + 2 H(+) [RHEA:19317]
Step 2 of 2: 5-(carboxyamino)imidazole ribonucleotide mutase (EC 5.4.99.18). Genes: purE (SAMN04488137_0109, A0A1H0CZ85)
  5-carboxyamino-1-(5-phospho-D-ribosyl)imidazole + H(+) = 5-amino-1-(5-phospho-D-ribosyl)imidazole-4-carboxylate [RHEA:13193]

Sub-pathway: 5-amino-1-(5-phospho-D-ribosyl)imidazole-4-carboxamide from 5-amino-1-(5-phospho-D-ribosyl)imidazole-4-carboxylate
Step 1 of 2: phosphoribosylaminoimidazolesuccinocarboxamide synthase (EC 6.3.2.6). Genes: purC (SAMN04488137_0106, A0A1H0CZ21)
  5-amino-1-(5-phospho-D-ribosyl)imidazole-4-carboxylate + L-aspartate + ATP = (2S)-2-[5-amino-1-(5-phospho-beta-D-ribosyl)imidazole-4-carboxamido]succinate + ADP + phosphate + 2 H(+) [RHEA:22628]
Step 2 of 2: adenylosuccinate lyase (EC 4.3.2.2). Genes: SAMN04488137_0107 (A0A1H0CZ27)
  N(6)-(1,2-dicarboxyethyl)-AMP = fumarate + AMP [RHEA:16853]
  (2S)-2-[5-amino-1-(5-phospho-beta-D-ribosyl)imidazole-4-carboxamido]succinate = 5-amino-1-(5-phospho-beta-D-ribosyl)imidazole-4-carboxamide + fumarate [RHEA:23920]

Sub-pathway: formate from 10-formyl-5,6,7,8-tetrahydrofolate
Step 1 of 1: formyltetrahydrofolate deformylase (EC 3.5.1.10). Genes: purU (SAMN04488137_2941, A0A1G9XQ83)
  (6R)-10-formyltetrahydrofolate + H2O = (6S)-5,6,7,8-tetrahydrofolate + formate + H(+) [RHEA:19833]
